Organism: Yersinia pestis. Proteins placed by automatic annotation (unreviewed entries).

Sub-pathway: NAD(+) from deamido-NAD(+) (L-Gln route)
Step 1 of 1: NAD(+) synthase (glutamine-hydrolyzing) (EC 6.3.5.1). Genes: adgA (YPO2912, A0A3N4AYX8)
  deamido-NAD(+) + L-glutamine + ATP + H2O = L-glutamate + AMP + diphosphate + NAD(+) + H(+) [RHEA:24384]

Not placed at a step:
Other members. Genes: nadC (YP_0260, Q8D1B7), nadC (YPO3424, A0A3N4B7R3), nadE (YP_2544, A0AAP0VJN4)

Pathway: NAD(+) biosynthesis (cofactor biosynthesis) in Yersinia pestis.
